Arginine biosynthesis

Organism: Brachypodium distachyon
Source: Plant Reactome R-BDI-1119263; GO: obsolete L-arginine biosynthetic process via ornithine (GO:0042450)

Inferred computationally, by protein orthology, from the curated rice pathway; names of forms and residue numbers follow that pathway's proteins.

Parent pathway: Amino acid biosynthesis

Steps in order:

Reaction 1: Conversion of NAcGlu to N-acetylglutamyl phosphate
Inputs: NAcGlu + ATP
Outputs: N-acetylglutamyl-phosphate + ADP
Compartment: plastid stroma
Catalyst: Acetylglutamate kinase, acetylglutamate kinase activity (EC 2.7.2.8)
Where:
  NAcGlu = N-acetyl-L-glutamic acid
  N-acetylglutamyl-phosphate = N-acetyl-L-gamma-glutamyl phosphate
  Acetylglutamate kinase = any of LOC100822857, LOC100834272
Followed by: step 2

Reaction 2: Conversion of N-acetylglutamyl phosphate to N-acetyl-L-glutamate-5-semialdehyde
Inputs: N-acetylglutamyl-phosphate + NADPH
Outputs: N-acetyl-L-glutamate 5-semialdehyde + NADP+ + Pi
Compartment: plastid stroma
Catalyst: LOC100827960, N-acetyl-gamma-glutamyl-phosphate reductase (NADP+) activity (EC 1.2.1.38)
Where:
  N-acetyl-L-glutamate 5-semialdehyde = 2-acetamido-5-oxopentanoic acid
Followed by: step 3

Reaction 3: Conversion of L-Glu to N-acetyl-L-ornithine
Inputs: L-Glu + N-acetyl-L-glutamate 5-semialdehyde
Outputs: N-acetyl-L-ornithine + 2OG
Compartment: plastid stroma
Catalyst: LOC100838290, aspartate-semialdehyde dehydrogenase (NADP+) activity (EC 1.2.1.11)
Where:
  L-Glu = L-glutamate(1-)
  N-acetyl-L-ornithine = N(2)-acetyl-L-ornithine
  2OG = 2-oxoglutarate(2-)
Followed by: step 4, step 5

Reaction 4: Synthesis of L-Ornithine catalyzed by acetyltransferase
Inputs: N-acetyl-L-ornithine + L-Glu
Outputs: L-Orn + NAcGlu
Compartment: plastid stroma
Catalyst: LOC100822892, L-glutamate N-acetyltransferase activity, acting on acetyl-L-ornithine as donor (EC 2.3.1.35)
Where:
  L-Orn = L-ornithinium(1+)
Followed by: step 6
Leads on, in another pathway, to: ornithine carbamoyltransferase (in Proline biosynthesis V (from arginine)); Ornithine carbamoyltransferase (in Arginine biosynthesis II (acetyl cycle)); ornithine carbamoyltransferase (L-ornithine to L-citrulline) (in Citrulline biosynthesis)

Reaction 5: Synthesis of L-Ornithine catalyzed by deacetylase
Inputs: N-acetyl-L-ornithine + H2O
Outputs: L-Orn + CH3COO-
Compartment: plastid stroma
Catalyst: LOC100831737, acetylornithine deacetylase activity (EC 3.5.1.16)
Where:
  CH3COO- = acetic acid
Followed by: step 6
Leads on, in another pathway, to: ornithine carbamoyltransferase (in Proline biosynthesis V (from arginine)); ornithine carbamoyltransferase (L-ornithine to L-citrulline) (in Citrulline biosynthesis)

Reaction 6: Conversion of L-Ornithine to L-citrulline
Inputs: L-Orn + CAP
Outputs: L-Cit + Pi
Compartment: plastid stroma
Catalyst: LOC100846818, ornithine carbamoyltransferase activity (EC 2.1.3.3)
Where:
  CAP = carbamoyl phosphate
  L-Cit = L-citrulline zwitterion
Follows, from another pathway: arginase (in Citrulline biosynthesis)
Followed by: step 7

Reaction 7: Conversion of L-citrulline to L-argininosuccinate
Inputs: L-Asp + L-Cit + ATP
Outputs: N-(L-Arginino)succinate + PPi + adenosine 5'-monophosphate
Compartment: plastid stroma
Catalyst: LOC100844015, argininosuccinate synthase activity (EC 6.3.4.5)
Where:
  L-Asp = L-aspartate(1-)
  N-(L-Arginino)succinate = (N(omega)-L-arginino)succinate(1-)

Genes (8): LOC100822857, LOC100822892, LOC100827960, LOC100831737, LOC100834272, LOC100838290, LOC100844015, LOC100846818